Organism: Cenchrus purpureus
Source: MapMan bin assignment (PLAZA 5.0)

Genes assigned to this bin (8):
GWHGAORA051120, GWHGAORA019472, GWHGAORA050761, GWHGAORA019787, GWHGAORA009916, GWHGAORA009198, GWHGAORA050776, GWHGAORA019800

MapMan bin: Protein modification > phosphorylation > TKL protein kinase superfamily > protein kinase (LRR-XIV)
Identifier: 18.4.1.14
Parent bin: Protein modification > phosphorylation > TKL protein kinase superfamily
